Fe-Mo cofactor biosynthesis in Methanolobus vulcani

Class: Cofactor biosynthesis. Proteins placed by automatic annotation (unreviewed entries).

Other members. Genes: SAMN04488589_1544 (A0A7Z7AWM4), SAMN04488589_1212 (A0A7Z7FCF6), nifE (FKV42_07845, A0A7Z8KMN4), nifB (FKV42_06135, A0A7Z8KPY7)
